Clusters of the STRING functional association network
Organism: Glycine max
Each line gives the genes, then the name.

g-tmt, I1JUU2_SOYBN, I1K9C2_SOYBN, I1LP31_SOYBN, Q56GA2_SOYBN -> Tocopherol O-methyltransferase activity, and Tocopherol cyclase
BCH4, A0A0R0FG88, BCH2, LOC100803324, A0A0R0HDY9, LOC100811616, LOC100798275, A0A0R0LCM6, LOC100777875, LOC100786658, C6T9N7_SOYBN, G0Z354_SOYBN, G0Z355_SOYBN, BCH5, I1J871_SOYBN, I1JIN7_SOYBN, I1JN65_SOYBN, I1K3F0_SOYBN, I1KNT0_SOYBN, NCED2, PTOX, I1L1L3_SOYBN, I1L6D2_SOYBN, I1L941_SOYBN, I1LBJ5_SOYBN, BCH3, I1LHE5_SOYBN, I1LLA0_SOYBN, I1LN47_SOYBN, I1LN52_SOYBN, I1M4B4_SOYBN, I1M7D9_SOYBN, I1MHA5_SOYBN, ZEP, PDS1-2, I1MYD2_SOYBN, CYP97C10, I1N8T4_SOYBN, I1NAR8_SOYBN, I1NIT4_SOYBN, K7KB27_SOYBN, K7KPM5_SOYBN, K7L9Y2_SOYBN, K7LB09_SOYBN, K7M8C2_SOYBN, PDS1 -> Carotenoid biosynthesis
BCH4, A0A0R0FG88, BCH2, LOC100803324, LOC100811616, LOC100798275, A0A0R0LCM6, C6T9N7_SOYBN, G0Z354_SOYBN, G0Z355_SOYBN, BCH5, I1JN65_SOYBN, I1KNT0_SOYBN, PTOX, I1L1L3_SOYBN, I1L6D2_SOYBN, I1L941_SOYBN, I1LBJ5_SOYBN, BCH3, I1LHE5_SOYBN, I1LN47_SOYBN, I1LN52_SOYBN, I1M4B4_SOYBN, I1MHA5_SOYBN, ZEP, PDS1-2, I1MYD2_SOYBN, CYP97C10, I1N8T4_SOYBN, I1NIT4_SOYBN, K7KPM5_SOYBN, K7L9Y2_SOYBN, K7LB09_SOYBN, K7M8C2_SOYBN, PDS1 -> Carotenoid biosynthetic process, and NnrU domain
BCH4, BCH2, LOC100803324, LOC100811616, LOC100798275, C6T9N7_SOYBN, G0Z354_SOYBN, G0Z355_SOYBN, BCH5, I1JN65_SOYBN, I1L1L3_SOYBN, I1L6D2_SOYBN, I1L941_SOYBN, I1LBJ5_SOYBN, BCH3, I1LHE5_SOYBN, I1LN47_SOYBN, I1LN52_SOYBN, I1M4B4_SOYBN, I1MHA5_SOYBN, ZEP, PDS1-2, I1MYD2_SOYBN, CYP97C10, I1N8T4_SOYBN, I1NIT4_SOYBN, K7L9Y2_SOYBN, K7LB09_SOYBN -> Carotenoid biosynthesis
BCH4, BCH2, LOC100803324, G0Z354_SOYBN, G0Z355_SOYBN, BCH5, I1JN65_SOYBN, I1L6D2_SOYBN, I1L941_SOYBN, BCH3, I1LHE5_SOYBN, I1M4B4_SOYBN, ZEP, CYP97C10, I1N8T4_SOYBN, K7LB09_SOYBN -> Xanthophyll biosynthetic process, and VDE lipocalin domain
BCH4, G0Z354_SOYBN, G0Z355_SOYBN, BCH5, I1L6D2_SOYBN, I1LHE5_SOYBN, I1M4B4_SOYBN, ZEP, CYP97C10, K7LB09_SOYBN -> Xanthophyll biosynthetic process, and VDE lipocalin domain
G0Z355_SOYBN, I1L6D2_SOYBN, I1LHE5_SOYBN, CYP97C10, K7LB09_SOYBN -> Mixed, incl. VDE lipocalin domain, and Zeaxanthin epoxidase
BCH2, LOC100803324, I1JN65_SOYBN, I1L941_SOYBN, BCH3, I1N8T4_SOYBN -> Lycopene beta cyclase activity, and Beta-carotene hydroxylase-like
LOC100811616, LOC100798275, I1L1L3_SOYBN, I1LBJ5_SOYBN, I1LN52_SOYBN, I1MHA5_SOYBN, I1MYD2_SOYBN, I1NIT4_SOYBN -> Carotene biosynthetic process, and Prolycopene isomerase
A0A0R0FG88, A0A0R0LCM6, I1KNT0_SOYBN, K7KPM5_SOYBN, K7M8C2_SOYBN -> Prolycopene isomerase-like, and Zeaxanthin epoxidase activity
LOC100786658, I1JIN7_SOYBN, I1LLA0_SOYBN, I1M7D9_SOYBN, K7KB27_SOYBN -> [2Fe-2S]-binding, and Regulation of abscisic acid biosynthetic process
A0A0R0GH69, LOC100799862, A0A0R0I0H3, A0A0R0I4V9, A0A0R0I7F3, A0A0R0I8Q2, A0A0R0KEB8, C6TFP5_SOYBN, I1KU30_SOYBN, I1KU31_SOYBN, I1LEK6_SOYBN, I1LEK7_SOYBN, I1MJ75_SOYBN, I1MWN9_SOYBN, I1NFV9_SOYBN, I1NFW0_SOYBN, K7KWY0_SOYBN, K7LMX0_SOYBN, K7M6E3_SOYBN, K7M6E4_SOYBN -> Arylformamidase activity, and Tryptophan catabolism
LOC100799862, A0A0R0I0H3, A0A0R0I4V9, A0A0R0I7F3, A0A0R0KEB8, C6TFP5_SOYBN, I1LEK6_SOYBN, I1LEK7_SOYBN, I1MWN9_SOYBN, I1NFV9_SOYBN, I1NFW0_SOYBN, K7LMX0_SOYBN, K7M6E3_SOYBN, K7M6E4_SOYBN -> Arylformamidase activity, and Tryptophan catabolism
LOC100799862, A0A0R0I0H3, C6TFP5_SOYBN, I1LEK6_SOYBN, I1MWN9_SOYBN, I1NFV9_SOYBN -> Putative cyclase, and Monooxygenase/2-heptyl-3-hydroxy-4(1H)-quinolone synthase
CPX-2, LOC100803496, A0A0R0HHA1, LOC100810127, HEMB-2, LOC100810190, A0A368UHZ2, C6TEE8_SOYBN, C6TEP8_SOYBN, I1J4W4_SOYBN, I1J6W3_SOYBN, I1JH43_SOYBN, I1JH44_SOYBN, I1JME7_SOYBN, CHLH, I1JSD2_SOYBN, I1JTV8_SOYBN, I1JV15_SOYBN, HO1, I1K1J6_SOYBN, I1K551_SOYBN, I1K6T6_SOYBN, I1K8C0_SOYBN, I1KAC1_SOYBN, I1KBS4_SOYBN, HO3, I1KL76_SOYBN, I1KLS0_SOYBN, I1KP00_SOYBN, I1KP26_SOYBN, I1KQV2_SOYBN, I1KYU9_SOYBN, I1L4W2_SOYBN, I1LAA1_SOYBN, I1LG65_SOYBN, I1LIL1_SOYBN, I1LMX6_SOYBN, ChlI2b, I1MB34_SOYBN, I1MEQ1_SOYBN, I1N026_SOYBN, ChlH2, K7K3F1_SOYBN, K7K5C0_SOYBN, K7K5U1_SOYBN, K7KBQ4_SOYBN, K7KHX5_SOYBN, K7KLB7_SOYBN, K7L0Z1_SOYBN, K7LSL2_SOYBN, K7LWH0_SOYBN, K7M7W3_SOYBN, K7ME58_SOYBN, HEMB, GSA1, CHLI, hemG -> Porphyrin and chlorophyll metabolism, and Heme biosynthesis
CPX-2, LOC100803496, A0A0R0HHA1, LOC100810127, HEMB-2, LOC100810190, C6TEE8_SOYBN, C6TEP8_SOYBN, I1J4W4_SOYBN, I1JH44_SOYBN, I1JME7_SOYBN, CHLH, I1JSD2_SOYBN, I1JTV8_SOYBN, I1JV15_SOYBN, HO1, I1K1J6_SOYBN, I1K551_SOYBN, I1K6T6_SOYBN, I1K8C0_SOYBN, I1KAC1_SOYBN, I1KBS4_SOYBN, HO3, I1KL76_SOYBN, I1KLS0_SOYBN, I1KP00_SOYBN, I1KP26_SOYBN, I1KQV2_SOYBN, I1KYU9_SOYBN, I1LAA1_SOYBN, I1LG65_SOYBN, I1LIL1_SOYBN, I1LMX6_SOYBN, ChlI2b, I1MB34_SOYBN, I1MEQ1_SOYBN, I1N026_SOYBN, ChlH2, K7K3F1_SOYBN, K7K5C0_SOYBN, K7K5U1_SOYBN, K7KBQ4_SOYBN, K7KHX5_SOYBN, K7KLB7_SOYBN, K7L0Z1_SOYBN, K7LSL2_SOYBN, K7LWH0_SOYBN, K7ME58_SOYBN, HEMB, GSA1, CHLI, hemG -> Heme metabolic process, and Magnesium chelatase activity
CPX-2, LOC100803496, A0A0R0HHA1, LOC100810127, HEMB-2, LOC100810190, C6TEE8_SOYBN, C6TEP8_SOYBN, I1JH44_SOYBN, I1JME7_SOYBN, CHLH, I1JSD2_SOYBN, I1JTV8_SOYBN, I1JV15_SOYBN, I1K1J6_SOYBN, I1K551_SOYBN, I1K6T6_SOYBN, I1K8C0_SOYBN, I1KAC1_SOYBN, I1KL76_SOYBN, I1KLS0_SOYBN, I1KP00_SOYBN, I1KP26_SOYBN, I1KQV2_SOYBN, I1KYU9_SOYBN, I1LAA1_SOYBN, I1LG65_SOYBN, I1LIL1_SOYBN, I1LMX6_SOYBN, ChlI2b, I1MB34_SOYBN, I1MEQ1_SOYBN, I1N026_SOYBN, ChlH2, K7K5C0_SOYBN, K7K5U1_SOYBN, K7KHX5_SOYBN, K7KLB7_SOYBN, K7L0Z1_SOYBN, K7LSL2_SOYBN, K7LWH0_SOYBN, K7ME58_SOYBN, HEMB, GSA1, CHLI, hemG -> Heme biosynthetic process, and Magnesium chelatase activity
CPX-2, A0A0R0HHA1, LOC100810127, HEMB-2, C6TEP8_SOYBN, I1JH44_SOYBN, I1JSD2_SOYBN, I1JV15_SOYBN, I1K1J6_SOYBN, I1KAC1_SOYBN, I1KQV2_SOYBN, I1KYU9_SOYBN, I1LIL1_SOYBN, I1LMX6_SOYBN, I1N026_SOYBN, K7K5U1_SOYBN, K7KHX5_SOYBN, K7LSL2_SOYBN, K7LWH0_SOYBN, K7ME58_SOYBN, HEMB, GSA1 -> Protoporphyrinogen IX metabolic process, and Siroheme metabolic process
CPX-2, LOC100810127, HEMB-2, C6TEP8_SOYBN, I1JH44_SOYBN, I1JSD2_SOYBN, I1JV15_SOYBN, I1KQV2_SOYBN, I1LIL1_SOYBN, I1LMX6_SOYBN, K7K5U1_SOYBN, K7KHX5_SOYBN, K7LWH0_SOYBN, HEMB, GSA1 -> Protoporphyrinogen IX metabolic process
HEMB-2, I1JH44_SOYBN, I1JSD2_SOYBN, I1KQV2_SOYBN, I1LIL1_SOYBN, GSA1 -> Tetrapyrrole biosynthesis, glutamate-1-semialdehyde aminotransferase, and Glutamyl-tRNA reductase
LOC100810127, C6TEP8_SOYBN, I1JV15_SOYBN, K7KHX5_SOYBN, K7LWH0_SOYBN, HEMB -> Protoporphyrinogen IX metabolic process
LOC100803496, LOC100810190, C6TEE8_SOYBN, CHLH, I1JTV8_SOYBN, I1K551_SOYBN, I1K6T6_SOYBN, I1K8C0_SOYBN, I1KLS0_SOYBN, I1KP00_SOYBN, I1KP26_SOYBN, I1LAA1_SOYBN, I1LG65_SOYBN, ChlI2b, I1MEQ1_SOYBN, ChlH2, K7K5C0_SOYBN, K7KLB7_SOYBN, CHLI, hemG -> Magnesium chelatase activity, and Ferrochelatase, N-terminal
CHLH, I1K6T6_SOYBN, I1KLS0_SOYBN, I1KP26_SOYBN, I1LAA1_SOYBN, I1LG65_SOYBN, ChlI2b, I1MEQ1_SOYBN, ChlH2, K7K5C0_SOYBN, CHLI -> Magnesium chelatase activity
CHLH, I1KP26_SOYBN, I1LAA1_SOYBN, I1MEQ1_SOYBN, K7K5C0_SOYBN, CHLI -> Magnesium chelatase activity
LOC100803496, LOC100810190, C6TEE8_SOYBN, I1JTV8_SOYBN, I1K8C0_SOYBN, hemG -> Protoporphyrinogen oxidase, and Uroporphyrinogen decarboxylase HemE
A0A0R0EV33, A0A0R0FPA4, A0A0R0GCF5, A0A0R0GRR3, A0A0R0H9D0, LOC100779016, A0A0R0KXL8, A0A0R0LE19, C6SW18_SOYBN, C6SWD1_SOYBN, C6SWX5_SOYBN, C6SXF0_SOYBN, C6SYN1_SOYBN, C6T088_SOYBN, C6T090_SOYBN, C6T0A2_SOYBN, C6TCI4_SOYBN, C6TFY0_SOYBN, C6THJ7_SOYBN, C6TLC5_SOYBN, C6TLX9_SOYBN, I1J4K1_SOYBN, I1J9L7_SOYBN, I1JSC6_SOYBN, I1K1R5_SOYBN, I1KLJ8_SOYBN, I1KWY3_SOYBN, I1LCS5_SOYBN, I1LJQ6_SOYBN, I1LKZ0_SOYBN, I1LL99_SOYBN, I1LPC4_SOYBN, I1LR95_SOYBN, I1M0A7_SOYBN, I1M8A1_SOYBN, I1MLM1_SOYBN, I1MPT8_SOYBN, I1N0B6_SOYBN, I1N3U5_SOYBN, I1N7M0_SOYBN, K7LG20_SOYBN, K7LGP4_SOYBN, K7M2A0_SOYBN, K7ML50_SOYBN, K7MM89_SOYBN, rps14, rps14-2 -> Mostly uncharacterized, incl. L28p-like, and Ribosomal protein L9
A0A0R0EV33, A0A0R0FPA4, A0A0R0GRR3, LOC100779016, A0A0R0KXL8, A0A0R0LE19, C6SW18_SOYBN, C6SWD1_SOYBN, C6SXF0_SOYBN, C6T088_SOYBN, C6T0A2_SOYBN, C6TCI4_SOYBN, C6TFY0_SOYBN, C6THJ7_SOYBN, C6TLC5_SOYBN, C6TLX9_SOYBN, I1J4K1_SOYBN, I1J9L7_SOYBN, I1JSC6_SOYBN, I1K1R5_SOYBN, I1KLJ8_SOYBN, I1KWY3_SOYBN, I1LCS5_SOYBN, I1LL99_SOYBN, I1LPC4_SOYBN, I1LR95_SOYBN, I1M8A1_SOYBN, I1MLM1_SOYBN, I1MPT8_SOYBN, I1N3U5_SOYBN, I1N7M0_SOYBN, K7LG20_SOYBN, K7M2A0_SOYBN, K7ML50_SOYBN, K7MM89_SOYBN, rps14, rps14-2 -> rRNA binding, and Ribosomal L28 family
LOC100804565, LOC100805998, LOC100785637, A1IGR3_SOYBN, C6TDC0_SOYBN, C6TML7_SOYBN, I1JMX7_SOYBN, I1JZ01_SOYBN, I1KAA1_SOYBN, I1KAG5_SOYBN, NYC1_1, I1KJ12_SOYBN, I1L497_SOYBN, NYC1_2, I1L7E3_SOYBN, I1LAL9_SOYBN, I1LKY8_SOYBN, I1M1C4_SOYBN, I1M6F0_SOYBN, I1MA46_SOYBN, I1MF65_SOYBN, I1MI92_SOYBN, I1N2Z4_SOYBN, I1N8L0_SOYBN, GMSGR, K7KSX4_SOYBN, K7MLG5_SOYBN, K7MLG8_SOYBN, Q0H950_SOYBN, SGR2, SGR1 -> Chlorophyll catabolic process, and Porphyrin and chlorophyll metabolism
LOC100804565, LOC100805998, LOC100785637, A1IGR3_SOYBN, C6TML7_SOYBN, I1JMX7_SOYBN, I1KAA1_SOYBN, NYC1_1, I1KJ12_SOYBN, I1L497_SOYBN, NYC1_2, I1L7E3_SOYBN, I1LAL9_SOYBN, I1M1C4_SOYBN, I1MA46_SOYBN, I1MF65_SOYBN, I1MI92_SOYBN, I1N2Z4_SOYBN, I1N8L0_SOYBN, SGR1 -> Porphyrin and chlorophyll metabolism
C6TML7_SOYBN, I1KAA1_SOYBN, NYC1_1, I1KJ12_SOYBN, I1L497_SOYBN, NYC1_2, I1LAL9_SOYBN, I1MA46_SOYBN, I1MI92_SOYBN, I1N2Z4_SOYBN -> Mixed, incl. Chlorophyll(ide) b reductase activity, and Chlorophyll synthase, ChlG
C6TML7_SOYBN, NYC1_1, I1KJ12_SOYBN, I1LAL9_SOYBN, I1MI92_SOYBN -> Chlorophyll(ide) b reductase activity, and Chlorophyll cycle
A0A0R0FPA4, LOC100779016, C6SW18_SOYBN, C6SXF0_SOYBN, C6T0A2_SOYBN, C6TCI4_SOYBN, C6TFY0_SOYBN, C6TLX9_SOYBN, I1J4K1_SOYBN, I1J9L7_SOYBN, I1K1R5_SOYBN, I1LR95_SOYBN, K7LG20_SOYBN, K7M2A0_SOYBN, K7ML50_SOYBN, rps14-2 -> Mostly uncharacterized, incl. Ribosomal protein L36, and Ribosomal protein L28
LOC100804565, LOC100785637, I1JMX7_SOYBN, I1M1C4_SOYBN, I1MF65_SOYBN, I1N8L0_SOYBN -> Rubrerythrin, and Divinyl reductase-like
C6TDC0_SOYBN, I1LKY8_SOYBN, I1M6F0_SOYBN, K7KSX4_SOYBN, Q0H950_SOYBN -> Red chlorophyll catabolite reductase, and Uroporphyrinogen-III synthase
C6SX06_SOYBN, C6TE45_SOYBN, C6TK03_SOYBN, I1K9K8_SOYBN, I1KHE4_SOYBN -> Protein FLUORESCENT IN BLUE LIGHT, and Positive regulation of heme biosynthetic process
LOC100779016, C6SXF0_SOYBN, C6TCI4_SOYBN, C6TFY0_SOYBN, C6TLX9_SOYBN, I1J4K1_SOYBN, I1K1R5_SOYBN, K7LG20_SOYBN, K7M2A0_SOYBN, K7ML50_SOYBN, rps14-2 -> Mostly uncharacterized, incl. Ribosomal protein L36, and Ribosomal protein L28
A0A0R0FNZ5, A0A0R0L1G5, I1J5Z1_SOYBN, I1M2K8_SOYBN, K7MGD9_SOYBN, K7MVP3_SOYBN -> CobW/HypB/UreG, nucleotide-binding domain, and CbiX
A0A0R0E967, A0A0R0EU03, A0A0R0F3V9, LOC100819724, LOC100785321, A0A0R0GW40, LOC100802483, LOC100807245, A0A0R0JN23, A0A0R0JR69, A0A0R0KZU2, LOC100797753, C6TE39_SOYBN, C6TNR9_SOYBN, I1J454_SOYBN, I1J6H9_SOYBN, I1JKU0_SOYBN, I1JU46_SOYBN, I1K0R2_SOYBN, I1K4P3_SOYBN, I1K7Z9_SOYBN, I1KEI4_SOYBN, I1KGY4_SOYBN, I1KI57_SOYBN, I1KT88_SOYBN, COQ5, I1L656_SOYBN, I1L8T7_SOYBN, I1LD20_SOYBN, I1LH16_SOYBN, I1LNA7_SOYBN, I1LSB3_SOYBN, I1LSK9_SOYBN, I1LXM9_SOYBN, I1LY75_SOYBN, I1M668_SOYBN, I1M6V9_SOYBN, I1M9W9_SOYBN, I1MKS7_SOYBN, I1MUL9_SOYBN, I1N437_SOYBN, I1NEX4_SOYBN, I1NHF2_SOYBN, I1NIB5_SOYBN, K7K5T4_SOYBN, K7K7V1_SOYBN, K7KAH0_SOYBN, K7KBR6_SOYBN, K7KLL9_SOYBN, K7KTC9_SOYBN, K7KXV5_SOYBN, K7KXV9_SOYBN, K7L023_SOYBN, K7LAM2_SOYBN, K7LGE3_SOYBN, K7LJB3_SOYBN, K7M1Q7_SOYBN, K7MMH8_SOYBN, Q00M76_SOYBN -> ABC1 atypical kinase-like domain, and Ubiquinone biosynthesis
A0A0R0E967, A0A0R0EU03, A0A0R0F3V9, LOC100819724, LOC100785321, LOC100802483, LOC100807245, A0A0R0JN23, A0A0R0JR69, A0A0R0KZU2, LOC100797753, C6TE39_SOYBN, C6TNR9_SOYBN, I1JU46_SOYBN, I1K4P3_SOYBN, I1KEI4_SOYBN, I1KGY4_SOYBN, I1KI57_SOYBN, I1KT88_SOYBN, COQ5, I1L8T7_SOYBN, I1LD20_SOYBN, I1LNA7_SOYBN, I1LSB3_SOYBN, I1LSK9_SOYBN, I1LXM9_SOYBN, I1LY75_SOYBN, I1M668_SOYBN, I1M6V9_SOYBN, I1M9W9_SOYBN, I1MKS7_SOYBN, I1MUL9_SOYBN, I1NHF2_SOYBN, I1NIB5_SOYBN, K7K5T4_SOYBN, K7K7V1_SOYBN, K7KAH0_SOYBN, K7KBR6_SOYBN, K7KLL9_SOYBN, K7KTC9_SOYBN, K7KXV5_SOYBN, K7KXV9_SOYBN, K7L023_SOYBN, K7LAM2_SOYBN, K7LGE3_SOYBN, K7LJB3_SOYBN, K7M1Q7_SOYBN, K7MMH8_SOYBN, Q00M76_SOYBN -> ABC1 atypical kinase-like domain, and Ubiquinone biosynthesis
A0A0R0EU03, A0A0R0F3V9, LOC100819724, LOC100802483, LOC100807245, A0A0R0JR69, A0A0R0KZU2, LOC100797753, C6TE39_SOYBN, C6TNR9_SOYBN, I1JU46_SOYBN, I1KEI4_SOYBN, I1KGY4_SOYBN, I1KI57_SOYBN, I1KT88_SOYBN, COQ5, I1L8T7_SOYBN, I1LD20_SOYBN, I1LNA7_SOYBN, I1LSB3_SOYBN, I1LSK9_SOYBN, I1LXM9_SOYBN, I1LY75_SOYBN, I1M668_SOYBN, I1M6V9_SOYBN, I1MKS7_SOYBN, I1MUL9_SOYBN, I1NHF2_SOYBN, I1NIB5_SOYBN, K7K5T4_SOYBN, K7K7V1_SOYBN, K7KAH0_SOYBN, K7KBR6_SOYBN, K7KTC9_SOYBN, K7KXV5_SOYBN, K7KXV9_SOYBN, K7L023_SOYBN, K7LAM2_SOYBN, K7LGE3_SOYBN, K7LJB3_SOYBN, K7M1Q7_SOYBN, K7MMH8_SOYBN, Q00M76_SOYBN -> ABC1 atypical kinase-like domain, and Ubiquinone biosynthesis
